Phenylpropanoid biosynthesis in Cycloclasticus sp. (strain P1)
Subsystem of Path2Models BMID000000142644, a genome-scale metabolic model of Cycloclasticus sp. (strain P1). It holds 3 reactions and 1 gene.
The model assigns no subsystems; reactions are grouped by the KEGG pathway of their KEGG reaction, so a group may be only a fragment of its pathway. Arrows are two-way because the pipeline did not curate directions.

- 4-hydroxycinnamyl alcohol <-> p-hydroxyphenyl lignin in the intracellular. Donor:hydrogen-peroxide oxidoreductase (EC 1.11.1.21, 1.11.1.7), encoded by Q91_0126.
- coniferol <-> guaiacyl lignin in the intracellular. Donor:hydrogen-peroxide oxidoreductase (EC 1.11.1.21, 1.11.1.7), encoded by Q91_0126.
- sinapyl alcohol <-> syringal lignin in the intracellular. Donor:hydrogen-peroxide oxidoreductase (EC 1.11.1.21, 1.11.1.7), encoded by Q91_0126.